Arginine biosynthesis - Methylobacterium mesophilicum
KEGG pathway mmes00220
Organism: Methylobacterium mesophilicum (Prokaryotes > Bacteria > Alphaproteobacteria > Methylobacterium)
Derived from the reference map by orthology, which does not show that the pathway is active here.
Only part of this genome's gene assignments is listed here.
Class: Metabolism > Amino acid metabolism

## Ornithine biosynthesis, glutamate => ornithine (module M00028, complete in this genome)
1. L-Glutamate => N-Acetyl-L-glutamate. Acetyl-CoA + L-Glutamate <=> CoA + N-Acetyl-L-glutamate (R00259, EC 2.3.1.1). Catalysed by glutamate N-acetyltransferase / amino-acid N-acetyltransferase: argJ (MMSR116_28795).
2. N-Acetyl-L-glutamate => N-Acetyl-L-glutamate 5-phosphate. ATP + N-Acetyl-L-glutamate <=> ADP + N-Acetyl-L-glutamate 5-phosphate (R02649, EC 2.7.2.8). Catalysed by acetylglutamate kinase: argB (MMSR116_26005).
3. N-Acetyl-L-glutamate 5-phosphate => N-Acetyl-L-glutamate 5-semialdehyde. N-Acetyl-L-glutamate 5-semialdehyde + Orthophosphate + NADP+ <=> N-Acetyl-L-glutamate 5-phosphate + NADPH + H+ (R03443, EC 1.2.1.38). Catalysed by N-acetyl-gamma-glutamyl-phosphate reductase: argC (MMSR116_04425).
4. N-Acetyl-L-glutamate 5-semialdehyde => N-Acetylornithine. Reaction R02283.
5. N-Acetylornithine => L-Ornithine. N-Acetylornithine + H2O <=> Acetate + L-Ornithine (R00669, EC 3.5.1.16). Catalysed by acetylornithine deacetylase: argE (MMSR116_01735), MMSR116_22725. Alternatively: N-Acetylornithine + L-Glutamate <=> L-Ornithine + N-Acetyl-L-glutamate (R02282, EC 2.3.1.35). Catalysed by glutamate N-acetyltransferase / amino-acid N-acetyltransferase: argJ.

## Arginine biosynthesis, ornithine => arginine (module M00844, complete in this genome)
1. Carbamoyl phosphate + L-Ornithine => L-Citrulline. Carbamoyl phosphate + L-Ornithine <=> Orthophosphate + L-Citrulline (R01398, EC 2.1.3.3). Catalysed by ornithine carbamoyltransferase: argF (MMSR116_20110).
2. L-Citrulline + L-Aspartate => N-(L-Arginino)succinate. ATP + L-Citrulline + L-Aspartate <=> AMP + Diphosphate + N-(L-Arginino)succinate (R01954, EC 6.3.4.5). Catalysed by argininosuccinate synthase: MMSR116_27860.
3. N-(L-Arginino)succinate => L-Arginine + Fumarate. N-(L-Arginino)succinate <=> Fumarate + L-Arginine (R01086, EC 4.3.2.1). Catalysed by argininosuccinate lyase: argH (MMSR116_09545).

## Ornithine-ammonia cycle (module M00978, partly present)
1. Ammonia => L-Glutamine. ATP + L-Glutamate + Ammonia <=> ADP + Orthophosphate + L-Glutamine (R00253, EC 6.3.1.2). Catalysed by glutamine synthetase: glnA (MMSR116_28950), MMSR116_28955, glnT (MMSR116_29790).
2. L-Glutamine => Carbamoyl phosphate. 2 ATP + L-Glutamine + HCO3- + H2O <=> 2 ADP + Orthophosphate + L-Glutamate + Carbamoyl phosphate (R00575, EC 6.3.5.5). Catalysed by carbamoyl-phosphate synthase large subunit: carB (MMSR116_16870); carbamoyl-phosphate synthase small subunit: carA (MMSR116_16880).
3. Carbamoyl phosphate => L-Citrulline. Reaction R01398 (argF), as in step 1 of module M00844.
4. L-Citrulline => N-(L-Arginino)succinate. Reaction R01954 (MMSR116_27860), as in step 2 of module M00844.
5. N-(L-Arginino)succinate => L-Arginine. Reaction R01086 (argH), as in step 3 of module M00844.
6. L-Arginine => CO2 + Ammonia. Reaction R13308.

## Further reactions
N-Acetyl-L-citrulline => L-Citrulline. N-Acetyl-L-citrulline + H2O <=> Acetate + L-Citrulline (R09107, EC 3.5.1.16). Catalysed by acetylornithine deacetylase: argE, MMSR116_22725.
L-Arginine => L-Ornithine + Urea. L-Arginine + H2O <=> L-Ornithine + Urea (R00551, EC 3.5.3.1). Catalysed by arginase: rocF (MMSR116_06105).
L-Glutamine => Ammonia. L-Glutamine + H2O <=> L-Glutamate + Ammonia (R00256, EC 3.5.1.2, 6.3.5.5). Catalysed by carbamoyl-phosphate synthase large subunit: carB; carbamoyl-phosphate synthase small subunit: carA; phosphoribosylformylglycinamidine synthase subunit PurQ / glutaminase: purQ (MMSR116_04905).
Urea-1-carboxylate => CO2. Urea-1-carboxylate + H2O <=> 2 CO2 + 2 Ammonia (R00005, EC 3.5.1.54). Catalysed by allophanate hydrolase: atzF (MMSR116_15635).
Urea => Ammonia + HCO3-. Urea + 2 H2O <=> HCO3- + 2 Ammonia (R13420, EC 3.5.1.5). Catalysed by urease subunit alpha: ureC (MMSR116_13395); urease subunit gamma/beta: MMSR116_13400.
2-Oxoglutarate => L-Glutamate. L-Aspartate + 2-Oxoglutarate <=> Oxaloacetate + L-Glutamate (R00355, EC 2.6.1.1). Catalysed by aspartate aminotransferase: MMSR116_22905, MMSR116_30925.

## Modules complete in this genome
Ornithine biosynthesis, glutamate => ornithine (M00028)
Arginine biosynthesis, ornithine => arginine (M00844)
